Pitalicum (Penicillium-GEMs): superpathway of pentose and pentitol degradation
Organism: Penicillium italicum
4 reactions and 6 genes.
The model file names no subsystems; reactions are grouped by the subsystem or pathway that their identifiers have in BiGG, VMH, KEGG or MetaCyc, so a group may be only a fragment of its pathway.

- L-arabitol + NAD+ ⇌ H+ + NADH + L-xylulose in the CCO-CYTOSOL. no name ENZRXN-14044, encoded by KGO74977.1.
- NADP+ + xylitol ⇌ NADPH + L-xylulose + H+ in the CCO-CYTOSOL. no name ENZRXN-14100, encoded by KGO76003.1 or KGO75927.1.
- D-xylopyranose + NADP+ ⇌ H+ + NADPH + D-xylonolactone in the CCO-CYTOSOL. no name ENZRXN-18916, encoded by KGO72531.1.
- L-arabinonate → 2-dehydro-3-deoxy-L-arabinonate + H2O in the CCO-CYTOSOL. no name ENZRXN-14051, encoded by KGO71105.1 or KGO76464.1.